Galactose metabolism in Micromonospora chaiyaphumensis

Class: Carbohydrate metabolism. Proteins placed by automatic annotation (unreviewed entries).

Member: galactokinase (EC 2.7.1.6). Genes: galK (GA0070214_102312, A0A1C4VF84)
  alpha-D-galactose + ATP = alpha-D-galactose 1-phosphate + ADP + H(+) [RHEA:13553]
Member: UDP-glucose--hexose-1-phosphate uridylyltransferase (EC 2.7.7.12). Genes: GA0070214_104237 (A0A1C4WRB3)
  alpha-D-galactose 1-phosphate + UDP-alpha-D-glucose = alpha-D-glucose 1-phosphate + UDP-alpha-D-galactose [RHEA:13989]
Member: UDP-glucose 4-epimerase (EC 5.1.3.2). Genes: GA0070214_102311 (A0A1C4VFW4)
  UDP-alpha-D-glucose = UDP-alpha-D-galactose [RHEA:22168]
